Organism: Homo sapiens
Category: Drug Action

## Description
Nalbuphine, also known as Rubuphine and Nubain, is a synthetic opioid agonist-antagonist. This drug is thus an analgesic used to treat pain, for pre and postoperative analgesia, and for analgesia in labor and delivery (moderate to severe pain). This narcotic is an agonist to kappa-opioid receptors and an antagonist or partial agonist at mu-opioid receptors in the central nervous system (CNS) (probably in or associated with the limbic system). The binding of nalbuphine can prevent the effects caused by endogenous opioids, which antagonizes the impact of opiates such as respiratory depression or drug craving. Nalbuphine's analgesic potency is equivalent to morphine on a milligram basis. Symptoms of overdose include primarily sleepiness and mild dysphoria. Nalbuphine is administered as an intramuscular/intravenous/subcutaneous injections. Nalbuphine inhibits the exchange of GTP for GDP which is required to activate the G-protein complex. This prevents the Gi subunit of the mu opioid receptor from inhibiting adenylate cyclase, which can therefore continue to catalyze ATP into cAMP. cAMP increases the excitability in spinal cord pain transmission neurons which allows the patient to feel pain rather than the analgesic effects of opioids. The inhibition of Mu-type opioid receptors also prevents the Gi subunit of the mu opioid receptor from activating the inwardly rectifying potassium channel increasing K+ conductance which would cause hyperpolarization. Nalbuphine also prevents the gamma subunit of the mu opioid receptor from inhibiting the N-type calcium channels on the neuron. This allows calcium to enter the neuron and depolarize. The inhibition of mu-opioid receptors prevents hyperpolarization in the neuron, allowing it to fire at a normal rate. The neuron is able to depolarize and the high concentration of calcium releases GABA into the synapse which binds to GABA receptors. GABA receptors inhibits dopamine cell firing in the pain transmission neurons. This prevents the analgesic and depressive effects of opioids, preventing opioid overdose. GABA also inhibits dopamine cell firing in the reward pathway which is the main cause of addiction to opioids and other drugs.

## Reactions among these elements
1. Adenosine triphosphate => cAMP + Pyrophosphate; catalysed by Adenylate cyclase type 2 (ADCY2), Adenylate cyclase bound to G(s) subunit alpha (ADCY2, GNAS), Adenylyl cyclase complex (ADCY1, ADCY2, ADCY3, ADCY5, ADCY6, ADCY7, ADCY8, ADCY9, ADCY4)
2. Adenosine triphosphate => cAMP; catalysed by Adenylate cyclase type 2 (ADCY2)

## Proteins
Beta-endorphin (POMC, P01189); Adenylate cyclase type 2 (ADCY2, Q08462); Mu-type opioid receptor (OPRM1, P35372); Guanine nucleotide-binding protein G(i) subunit alpha-1 (GNAI1, P63096)

## Genes in the diagram
CACNB1, KCNJ9, GABRG2, GABBR1, GNB1, GNG2

## Compounds and other labels in the diagram
Adenosine triphosphate; Calcium; Dopamine; Guanosine triphosphate; Inhibition; Magnesium; Nalbuphine; Pyrophosphate; Sodium; γ-Aminobutyric acid

## References
PMID 29126136, PMID 9084061, PMID 9399970, PMID 18425947, PMID 16517095, PMID 19403853, PMID 15602503, PMID 17407276, PMID 10534607, PMID 17139284, PMID 17016423, PMID 8388112, PMID 15655510

Pathway: Nalbuphine Opioid Antagonist Action Pathway (SMP0126326, PW127919)